Organism: Afipia carboxidovorans OM5, genome GCF_000218565.1 (Alphaproteobacteria); 12 of 12 orthologous groups of one pathway present.

- ModA, ABC-type molybdate transport system, periplasmic component (COG0725): OCA5_RS02790 (WP_012564711.1, 270 aa), OCA5_RS15330 (WP_012562068.1, 252 aa)
- ModB, ABC-type molybdate transport system, permease component (COG4149): OCA5_RS02785 (WP_012564712.1, 231 aa)
- ModC, ABC-type molybdate transport system, ATPase component (COG4148): OCA5_RS02780 (WP_012564713.1, 221 aa)
- MoaA, GTP 3',8-cyclase MoaA (COG2896; EC 4.1.99.22): OCA5_RS07705 (WP_012563670.1, 343 aa)
- MoaC, Molybdenum cofactor biosynthesis enzyme MoaC (COG0315; EC 4.6.1.17): OCA5_RS08735 (WP_012563445.1, 162 aa)
- MoaE, Molybdopterin synthase catalytic subunit MoaE (COG0314; EC 2.8.1.12): OCA5_RS04555 (WP_012564340.1, 157 aa)
- MoaD, Molybdopterin synthase sulfur carrier subunit MoaD (COG1977; EC 2.8.1.12): OCA5_RS04550 (WP_012564341.1, 83 aa)
- MobA, Molybdopterin-guanine dinucleotide biosynthesis protein A (COG0746; EC 2.7.7.77): OCA5_RS06835 (WP_013912988.1, 215 aa)
- MobB, Molybdopterin-guanine dinucleotide biosynthesis adapter protein (COG1763): OCA5_RS06840 (WP_012563851.1, 174 aa)
- ThiF, Molybdopterin biosynthesis adenylyltransferase (COG0476; EC 2.7.7.80): OCA5_RS00205 (WP_012561669.1, 266 aa)
- MoeA, Molybdopterin Mo-transferase (COG0303; EC 2.10.1.1): OCA5_RS06825 (WP_012563854.1, 368 aa), OCA5_RS06830 (WP_013912987.1, 650 aa), OCA5_RS06845 (WP_012563850.1, 418 aa), OCA5_RS08730 (WP_012563446.1, 402 aa), OCA5_RS12620 (WP_012562647.1, 535 aa)
- MoaB, Molybdopterin adenylyltransferase MoaB/MogA (COG0521; EC 2.7.7.75): OCA5_RS05620 (WP_012564110.1, 185 aa), OCA5_RS14650 (WP_012562214.1, 189 aa)

Pathway or system: Molybdopterin biosynthesis.
